Pathway: Lysosome - Oncorhynchus clarkii lewisi (westslope cutthroat trout)
KEGG pathway ocla04142
Organism: Oncorhynchus clarkii lewisi (westslope cutthroat trout) (Eukaryotes > Animals > Fishes > other Teleostei)
Genes are placed on KEGG's reference pathway by orthology. The organism may not use every step.
Class: Cellular Processes > Transport and catabolism

Genes
* 139380872: 1-phosphatidylinositol 3-phosphate 5-kinase-like isoform X1 [K00921; EC 2.7.1.150]
* 139400387: 1-phosphatidylinositol 3-phosphate 5-kinase-like isoform X1 [K00921; EC 2.7.1.150]
* lipf (139367977): gastric triacylglycerol lipase [K01052; EC 3.1.1.13]
* 139376573: lysosomal acid lipase/cholesteryl ester hydrolase-like [K01052; EC 3.1.1.13]
* 139373340: lysosomal thioesterase PPT2-A-like [K01074; EC 3.1.2.22]
* ppt1 (139373410): palmitoyl-protein thioesterase 1 [K01074; EC 3.1.2.22]
* 139391781: palmitoyl-protein thioesterase 1-like [K01074; EC 3.1.2.22]
* 139392097: lysosomal thioesterase PPT2-A-like [K01074; EC 3.1.2.22]
* 139405907: lysosomal thioesterase PPT2-A-like [K01074; EC 3.1.2.22]
* 139364696: N-acetylglucosamine-1-phosphodiester alpha-N-acetylglucosaminidase-like [K01125; EC 3.1.4.45]
* galns (139411387): N-acetylgalactosamine-6-sulfatase [K01132; EC 3.1.6.4]
* arsa (139373030): arylsulfatase A [K01134; EC 3.1.6.8]
* arsb (139388392): arylsulfatase B [K01135; EC 3.1.6.12]
* 139391070: iduronate 2-sulfatase [K01136; EC 3.1.6.13]
* gnsa (139393083): N-acetylglucosamine-6-sulfatase [K01137; EC 3.1.6.14]
* gnsb (139408443): glucosamine (N-acetyl)-6-sulfatase (Sanfilippo disease IIID), b [K01137; EC 3.1.6.14]
* 139365458: deoxyribonuclease-2-alpha-like isoform X1 [K01158; EC 3.1.22.1]
* 139392690: deoxyribonuclease-2-alpha-like [K01158; EC 3.1.22.1]
* 139373374: sialidase-1-like [K01186; EC 3.2.1.18]
* 139391704: sialidase-1-like [K01186; EC 3.2.1.18]
* gla (139366407): alpha-galactosidase A [K01189; EC 3.2.1.22]
* 139375479: beta-mannosidase-like isoform X1 [K01192; EC 3.2.1.25]
* 139402798: beta-mannosidase-like isoform X1 [K01192; EC 3.2.1.25]
* gusb (139417951): LOW QUALITY PROTEIN: beta-glucuronidase-like [K01195; EC 3.2.1.31]
* 139420875: beta-glucuronidase-like isoform X1 [K01195; EC 3.2.1.31]
* hyal3 (139368724): hyaluronidase-3 [K01197; EC 3.2.1.35]
* 139370788: hyaluronidase-2-like [K01197; EC 3.2.1.35]
* 139371318: hyaluronidase-2-like [K01197; EC 3.2.1.35]
* hyal1 (139371319): hyaluronidase-1 [K01197; EC 3.2.1.35]
* spam1 (139381465): hyaluronidase-5-like [K01197; EC 3.2.1.35]
* 139381471: hyaluronidase-4-like [K01197; EC 3.2.1.35]
* 139381480: hyaluronidase-like [K01197; EC 3.2.1.35]
* 139392913: hyaluronidase PH-20-like [K01197; EC 3.2.1.35]
* 139407572: hyaluronidase-5-like [K01197; EC 3.2.1.35]
* 139407573: hyaluronidase-4-like [K01197; EC 3.2.1.35]
* 139413298: hyaluronidase-2-like [K01197; EC 3.2.1.35]
* 139413775: hyaluronidase-2-like isoform X1 [K01197; EC 3.2.1.35]
* 139417236: hyaluronidase-1 [K01197; EC 3.2.1.35]
* gba1 (139421054): lysosomal acid glucosylceramidase isoform X1 [K01201; EC 3.2.1.45]
* galcb (139375021): galactocerebrosidase isoform X1 [K01202; EC 3.2.1.46]
* 139367320: alpha-N-acetylgalactosaminidase-like [K01204; EC 3.2.1.49]
* 139405971: alpha-N-acetylgalactosaminidase-like [K01204; EC 3.2.1.49]
* 139415614: alpha-N-acetylgalactosaminidase-like [K01204; EC 3.2.1.49]
* naglu (139368225): alpha-N-acetylglucosaminidase [K01205; EC 3.2.1.50]
* 139372809: tissue alpha-L-fucosidase-like [K01206; EC 3.2.1.51]
* 139373884: tissue alpha-L-fucosidase-like [K01206; EC 3.2.1.51]
* fuca2 (139374967): plasma alpha-L-fucosidase [K01206; EC 3.2.1.51]
* 139392132: tissue alpha-L-fucosidase-like [K01206; EC 3.2.1.51]
* idua (139389420): alpha-L-iduronidase [K01217; EC 3.2.1.76]
* 139382435: dipeptidyl peptidase 1-like [K01275; EC 3.4.14.1]
* 139382436: dipeptidyl peptidase 1-like [K01275; EC 3.4.14.1]
* tpp1 (139384167): tripeptidyl-peptidase 1 [K01279; EC 3.4.14.9]
* 139374961: cathepsin B-like [K01363; EC 3.4.22.1]
* ctsba (139383794): cathepsin B [K01363; EC 3.4.22.1]
* 139369660: procathepsin L-like [K01365; EC 3.4.22.15]
* ctsl.1 (139375388): cathepsin L.1 [K01365; EC 3.4.22.15]
* cts12 (139407622): digestive cysteine proteinase 2 [K01365; EC 3.4.22.15]
* 139408877: procathepsin L-like [K01365; EC 3.4.22.15]
* 139408878: procathepsin L-like [K01365; EC 3.4.22.15]
* 139410045: procathepsin L-like [K01365; EC 3.4.22.15]
* 139410046: procathepsin L-like [K01365; EC 3.4.22.15]
* 139410047: procathepsin L-like [K01365; EC 3.4.22.15]
* 139422770: procathepsin L-like [K01365; EC 3.4.22.15]
* ctsh (139372326): pro-cathepsin H [K01366; EC 3.4.22.16]
* 139384871: pro-cathepsin H-like isoform X1 [K01366; EC 3.4.22.16]
* 139365031: cathepsin S-like [K01368; EC 3.4.22.27]
* 139392399: cathepsin S-like [K01368; EC 3.4.22.27]
* 139374545: legumain-like [K01369; EC 3.4.22.34]
* 139383861: legumain-like [K01369; EC 3.4.22.34]
* 139364985: cathepsin K-like [K01371; EC 3.4.22.38]
* 139392405: cathepsin K-like [K01371; EC 3.4.22.38]
* 139366445: cathepsin F-like isoform X1 [K01373; EC 3.4.22.41]
* 139391236: cathepsin F-like isoform X1 [K01373; EC 3.4.22.41]
* ctso (139366358): cathepsin O [K01374; EC 3.4.22.42]
* 139364565: cathepsin D-like [K01379; EC 3.4.23.5]
* 139384952: cathepsin D-like isoform X1 [K01379; EC 3.4.23.5]
* 139406465: cathepsin D-like isoform X1 [K01379; EC 3.4.23.5]
* 139411785: cathepsin D-like [K01379; EC 3.4.23.5]
* 139421053: cathepsin D-like [K01379; EC 3.4.23.5]
* 139394514: cathepsin D-like isoform X1 [K01382; EC 3.4.23.34]
* 139395703: cathepsin D-like [K01382; EC 3.4.23.34]
* aga (139366356): N(4)-(beta-N-acetylglucosaminyl)-L-asparaginase [K01444; EC 3.5.1.26]
* 139381676: N(4)-(Beta-N-acetylglucosaminyl)-L-asparaginase- like isoform X1 [K01444; EC 3.5.1.26]
* 139370101: N-sulphoglucosamine sulphohydrolase-like [K01565; EC 3.10.1.1]
* 139424335: N-sulphoglucosamine sulphohydrolase-like [K01565; EC 3.10.1.1]
* 139386551: V-type proton ATPase subunit H-like isoform X1 [K02144]
* 139366961: V-type proton ATPase catalytic subunit A-like [K02145; EC 7.1.2.2]
* 139388027: V-type proton ATPase catalytic subunit A-like [K02145; EC 7.1.2.2]
* 139418620: V-type proton ATPase catalytic subunit A-like [K02145; EC 7.1.2.2]
* 139420266: V-type proton ATPase catalytic subunit A [K02145; EC 7.1.2.2]
* 139387263: V-type proton ATPase subunit d 1-like [K02146]
* 139388582: V-type proton ATPase subunit B, brain isoform isoform X1 [K02147]
* 139405831: V-type proton ATPase subunit C 1-A [K02148]
* 139424023: V-type proton ATPase subunit C 1-A [K02148]
* 139408534: V-type proton ATPase subunit G 1-like [K02152]
* 139419425: V-type proton ATPase subunit e 1-like [K02153]
* atp6v0e2 (139424369): ATPase H+ transporting V0 subunit e2 [K02153]
* atp6v0a1a (139364679): V-type proton ATPase 116 kDa subunit a isoform X1 [K02154]
* 139366208: V-type proton ATPase 116 kDa subunit a 3-like isoform X1 [K02154]
* 139391202: V-type proton ATPase 116 kDa subunit a 3-like [K02154]
* 139408722: V-type proton ATPase 116 kDa subunit a 2-like isoform X1 [K02154]
* 139410966: V-type proton ATPase 116 kDa subunit a 2-like [K02154]
* atp6v0cb (139368174): ATPase H+ transporting V0 subunit cb [K02155]
* 139376456: V-type proton ATPase 16 kDa proteolipid subunit c [K02155]
* 139406892: V-type proton ATPase 16 kDa proteolipid subunit c [K02155]
* atp6v0ca (139420924): ATPase H+ transporting V0 subunit ca [K02155]
* 139416778: V-type proton ATPase subunit S1-like [K03662]
* 139383853: ragulator complex protein LAMTOR3 [K04370]
* 139374854: clathrin light chain A-like isoform X1 [K04644]
* 139390701: clathrin light chain B isoform X1 [K04645]
* 139386025: clathrin heavy chain 1-like isoform X1 [K04646]
* 139418256: clathrin heavy chain 1-like isoform X1 [K04646]
* cltca (139423104): clathrin, heavy chain a (Hc) [K04646]
* 139364886: mucolipin-1-like isoform X1 [K04992]
* mcoln2 (139406904): mucolipin 2 [K04993]
* 139421714: H(+)/Cl(-) exchange transporter 7-like [K05016]
* tlr3 (139418855): toll-like receptor 3 [K05401]
* abca2 (139411169): ATP-binding cassette sub-family A member 2 isoform X1 [K05642]
* abca5 (139381100): ATP-binding cassette, subfamily A (ABC1), member 5 [K05648]
* pla2g15 (139370681): lysosomal phospholipase A and acyltransferase [K06129; EC 3.1.1.5]
* 139386948: lysosomal phospholipase A and acyltransferase-like [K06129; EC 3.1.1.5]
* 139367285: CD63 antigen-like [K06497]
* 139379106: CD68 antigen [K06501]
* 139380583: lysosome-associated membrane glycoprotein 1-like [K06528]
* 139405150: lysosome-associated membrane glycoprotein 1-like [K06528]
* 139407270: sialomucin core protein 24-like [K06546]
* 139409301: lysosome-associated membrane glycoprotein 3-like [K06562]
* mtor (139416417): serine/threonine-protein kinase mTOR isoform X1 [K07203; EC 2.7.11.1]
* 139371062: ras-related protein rab7-like [K07897; EC 3.6.5.2]
* 139371231: ras-related protein rab7 [K07897; EC 3.6.5.2]
* 139390182: ras-related protein Rab-7a-like [K07897; EC 3.6.5.2]
* 139413718: ADP-ribosylation factor-like protein 8A [K07955]
* 139416496: ADP-ribosylation factor-like protein 8A [K07955]
* slc2a6 (139410670): MFS transporter, SP family, solute carrier family 2 (facilitated glucose transporter), member 6 [K08144]
* 139378558: N-acetylglucosamine-1-phosphotransferase subunits alpha/beta-like [K08239; EC 2.7.8.17]
* gnptab (139392706): N-acetylglucosamine-1-phosphotransferase subunits alpha/beta [K08239; EC 2.7.8.17]
* mlst8 (139376727): target of rapamycin complex subunit LST8 [K08266]
* snap29 (139416224): synaptosomal-associated protein 29 [K08509]
* 139422808: vesicle-associated membrane protein 8 [K08512]
* 139366607: vesicle-associated membrane protein 7 [K08515]
* 139370980: cathepsin Z-like [K08568; EC 3.4.18.1]
* 139386891: cathepsin Z [K08568; EC 3.4.18.1]
* 139413619: cathepsin Z-like isoform X1 [K08568; EC 3.4.18.1]
* 139369004: transcription factor E3-like isoform X1 [K09105]
* gnptg (139368149): N-acetylglucosamine-1-phosphate transferase, gamma subunit [K10087]
* tlr8a (139380505): toll-like receptor 8 [K10170]
* 139374634: heparan-alpha-glucosaminide N-acetyltransferase-like [K10532; EC 2.3.1.78]
* 139394628: heparan-alpha-glucosaminide N-acetyltransferase-like [K10532; EC 2.3.1.78]
* 139405161: heparan-alpha-glucosaminide N-acetyltransferase-like isoform X1 [K10532; EC 2.3.1.78]
* 139409456: heparan-alpha-glucosaminide N-acetyltransferase [K10532; EC 2.3.1.78]
* telo2 (139376488): telomere length regulation protein [K11137]
* 139418201: AP-2 complex subunit beta isoform X1 [K11825]
* 139387002: AP-2 complex subunit mu-A-like isoform X1 [K11826]
* 139373408: sialin-like [K12301]
* 139390052: ectonucleoside triphosphate diphosphohydrolase 4-like [K12305; EC 3.6.1.6]
* 139410887: ectonucleoside triphosphate diphosphohydrolase 4-like isoform X1 [K12305; EC 3.6.1.6]
* glb1 (139418841): beta-galactosidase [K12309; EC 3.2.1.23]
* ctbs (139406911): di-N-acetylchitobiase [K12310; EC 3.2.1.-]
* 139400946: lysosomal alpha-mannosidase-like [K12311; EC 3.2.1.24]
* 139424412: lysosomal alpha-mannosidase-like [K12311; EC 3.2.1.24]
* gaa2 (139370020): lysosomal alpha-glucosidase [K12316; EC 3.2.1.20]
* 139398619: lysosomal alpha-glucosidase-like isoform X1 [K12316; EC 3.2.1.20]
* 139401928: lysosomal alpha-glucosidase-like [K12316; EC 3.2.1.20]
* 139401929: lysosomal alpha-glucosidase-like isoform X1 [K12316; EC 3.2.1.20]
* 139374886: acid ceramidase-like [K12348; EC 3.5.1.23]
* 139418849: acid ceramidase-like [K12348; EC 3.5.1.23]
* smpd1 (139388468): sphingomyelin phosphodiesterase [K12350; EC 3.1.4.12]
* hexb (139388684): beta-hexosaminidase subunit beta isoform X1 [K12373; EC 3.2.1.52]
* 139409879: beta-hexosaminidase subunit beta-like [K12373; EC 3.2.1.52]
* 139366552: ganglioside GM2 activator [K12383]
* 139390006: lysosome membrane protein 2-like [K12384]
* 139378503: cystinosin [K12386]
* cln3 (139420973): battenin [K12389]
* cln5 (139380406): ceroid-lipofuscinosis neuronal protein 5 [K12390]
* 139389397: AP-1 complex subunit beta-1 isoform X1 [K12392]
* 139372913: AP-1 complex subunit sigma-2 [K12394]
* 139386397: AP-1 complex subunit sigma-2-like [K12395]
* 139389554: AP-3 complex subunit beta-2-like [K12397]
* ap4e1 (139406348): AP-4 complex subunit epsilon-1 [K12400]
* ap4m1 (139418310): AP-4 complex subunit mu-1 [K12402]
* ap4s1 (139375058): AP-4 complex subunit sigma-1 [K12403]
* 139370253: ADP-ribosylation factor-binding protein GGA1-like isoform X1 [K12404]
* 139370344: ADP-ribosylation factor-binding protein GGA3-like [K12404]
* 139385198: lysosomal protective protein [K13289; EC 3.4.16.5]
* ctsa (139413863): lysosomal protective protein [K13289; EC 3.4.16.5]
* 139375212: Niemann-Pick C2 protein [K13443]
* sumf1 (139369797): formylglycine-generating enzyme [K13444; EC 1.8.3.7]
* tpcn2 (139384446): two pore channel protein 2 isoform X1 [K14077]
* 139366554: proton-coupled amino acid transporter 1 [K14209]
* 139366887: tartrate-resistant acid phosphatase type 5-like [K14379; EC 3.1.3.2]
* 139420369: tartrate-resistant acid phosphatase type 5-like [K14379; EC 3.1.3.2]
* acp5a (139423783): tartrate-resistant acid phosphatase type 5a [K14379; EC 3.1.3.2]
* 139384781: lysosomal acid phosphatase-like isoform X1 [K14410; EC 3.1.3.2]
* 139411309: lysosomal acid phosphatase-like [K14410; EC 3.1.3.2]
* 139410862: solute carrier family 15 member 4-like [K14638]
* slc38a9 (139408327): solute carrier family 38 (sodium-coupled neutral amino acid transporter), member 9 [K14995]
* rraga (139422979): Ras-related GTP-binding protein A/B [K16185]
* 139366389: ras-related GTP-binding protein C [K16186]
* rragd (139375015): ras-related GTP-binding protein D [K16186]
* 139409340: biogenesis of lysosome-related organelles complex 1 subunit 2-like isoform X1 [K16750]
* ap5b1 (139371125): AP-5 complex subunit beta-1 [K19022]
* spg11 (139368689): spatacsin [K19026]
* litaf (139364725): lipopolysaccharide-induced tumor necrosis factor-alpha factor homolog [K19363]
* 139364801: uncharacterized protein [K19363]
* 139398788: lipopolysaccharide-induced tumor necrosis factor-alpha factor homolog [K19363]
* 139376130: oxysterol-binding protein-related protein 1-like isoform X1 [K20174]
* 139386832: oxysterol-binding protein-related protein 1 isoform X1 [K20174]
* 139423227: vacuolar protein sorting-associated protein 11 [K20179]
* vps16 (139412814): vacuolar protein sorting-associated protein 16 [K20180]
* 139410937: vacuolar protein sorting-associated protein 33A-like [K20182]
* 139367167: vacuolar protein sorting-associated protein 41 homolog [K20184]
* bloc1s6 (139411646): biogenesis of lysosome-related organelles complex 1 subunit 6 [K20188]
* tti1 (139368627): TELO2-interacting protein 1 [K20403]
* osbp (139418839): oxysterol-binding protein 1 isoform X1 [K20456]
* osbpl5 (139367964): oxysterol-binding protein-related protein 5 [K20464]
* 139406399: kxDL motif-containing protein 1-like [K20818]
* 139382961: BLOC-1 related complex subunit 5 [K20819]
* borcs7 (139411139): BLOC-1 related complex subunit 7 [K20821]
* borcs8 (139381138): BLOC-1 related complex subunit 8 [K20822]
* fig4a (139407269): phosphatidylinositol 3,5-bisphosphate 5-phosphatase [K22913; EC 3.1.3.-]
* 139368105: pleckstrin homology domain-containing family M member 1-like [K23282]
* ostm1 (139407275): osteopetrosis-associated transmembrane protein 1 (chloride channel 7 beta subunit) [K23863]
* dmxl1 (139410621): dmX-like protein 1 isoform X1 [K24155]
* 139422350: protein rogdi homolog [K24628]
* wdr7 (139408272): rabconnectin-3b [K24738]
* tmem175 (139390090): TMEM175 potassium channel family protein [K24915]
